Pyruvate fermentation in Streptomyces katrae

Class: Fermentation. Proteins placed by automatic annotation (unreviewed entries).

Sub-pathway: formate from pyruvate
Step 1 of 1: formate C-acetyltransferase (EC 2.3.1.54). Genes: VR44_07380 (A0A0F4JR67)
  formate + acetyl-CoA = pyruvate + CoA [RHEA:11844]
